Citrate cycle (TCA cycle) - Candidatus Contubernalis alkaliaceticus
KEGG pathway calk00020
Organism: Candidatus Contubernalis alkaliaceticus (Prokaryotes > Bacteria > other Bacillota > Contubernalis)
Projected from a reference pathway through KEGG orthologs, so not all of it need apply to this organism.
Class: Metabolism > Carbohydrate metabolism

The citrate cycle (TCA cycle, Krebs cycle) is an important aerobic pathway for the final steps of the oxidation of carbohydrates and fatty acids. The cycle starts with acetyl-CoA, the activated form of acetate, derived from glycolysis and pyruvate oxidation for carbohydrates and from beta oxidation of fatty acids. The two-carbon acetyl group in acetyl-CoA is transferred to the four-carbon compound of oxaloacetate to form the six-carbon compound of citrate. In a series of reactions two carbons in citrate are oxidized to CO2 and the reaction pathway supplies NADH for use in the oxidative phosphorylation and other metabolic processes. The pathway also supplies important precursor metabolites including 2-oxoglutarate. At the end of the cycle the remaining four-carbon part is transformed back to oxaloacetate. According to the genome sequence data, many organisms seem to lack genes for the full cycle, but contain genes for specific segments.

## Citrate cycle, first carbon oxidation, oxaloacetate => 2-oxoglutarate (module M00010, complete in this genome)
Step 1: Oxaloacetate + Acetyl-CoA <=> Citrate. Citrate + CoA <=> Acetyl-CoA + H2O + Oxaloacetate (R00351, EC 2.3.3.1). Catalysed by citrate synthase: HUE98_05640, HUE98_09025.
Step 2: Citrate <=> Isocitrate. Citrate <=> cis-Aconitate + H2O (R01325, EC 4.2.1.3). Catalysed by aconitate hydratase: HUE98_07280. Then: Isocitrate <=> cis-Aconitate + H2O (R01900, EC 4.2.1.3). Catalysed by aconitate hydratase: HUE98_07280. Alternatively: Citrate <=> Isocitrate (R01324, EC 4.2.1.3). Catalysed by aconitate hydratase: HUE98_07280.
Step 3: Isocitrate <=> 2-Oxoglutarate. Isocitrate + NAD+ <=> 2-Oxoglutarate + CO2 + NADH + H+ (R00709, EC 1.1.1.41). Catalysed by isocitrate dehydrogenase (NAD+): HUE98_05585.

## Citrate cycle (TCA cycle, Krebs cycle) (module M00009, partly present)
Step 1: Acetyl-CoA + Oxaloacetate <=> Citrate. Reaction R00351 (HUE98_05640, HUE98_09025), as in step 1 of module M00010.
Step 2: Citrate <=> Isocitrate. Reaction R01325 (HUE98_07280), as in step 2 of module M00010. Then: Reaction R01900 (HUE98_07280), as in step 2 of module M00010. Alternatively: Reaction R01324 (HUE98_07280), as in step 2 of module M00010.
Step 3: Isocitrate <=> 2-Oxoglutarate. Reaction R00709 (HUE98_05585), as in step 3 of module M00010.
Step 4: 2-Oxoglutarate + Enzyme N6-(lipoyl)lysine => [Dihydrolipoyllysine-residue succinyltransferase] S-succinyldihydrolipoyllysine. Reaction R00621 then R03316 or R01700. No gene is listed for this step.
Step 5: [Dihydrolipoyllysine-residue succinyltransferase] S-succinyldihydrolipoyllysine <=> Succinyl-CoA + Enzyme N6-(dihydrolipoyl)lysine. Reaction R02570. No gene is listed for this step.
Step 6: Enzyme N6-(dihydrolipoyl)lysine <=> Enzyme N6-(lipoyl)lysine. Enzyme N6-(dihydrolipoyl)lysine + NAD+ <=> Enzyme N6-(lipoyl)lysine + NADH + H+ (R07618, EC 1.8.1.4). Catalysed by dihydrolipoyl dehydrogenase: lpdA (HUE98_05475).
Alternative to steps 4-5: 2-Oxoglutarate <=> Succinyl-CoA. 2 Reduced ferredoxin + Succinyl-CoA + CO2 + 2 H+ <=> 2 Oxidized ferredoxin + 2-Oxoglutarate + CoA (R01197, EC 1.2.7.11, 1.2.7.3). Catalysed by 2-oxoglutarate/2-oxoacid ferredoxin oxidoreductase subunit alpha: HUE98_00305, HUE98_15390; 2-oxoglutarate/2-oxoacid ferredoxin oxidoreductase subunit beta: HUE98_00310, HUE98_15385.
Step 7: Succinyl-CoA <=> Succinate. Reaction R00405 or R00432 or R00727 or R10343. No gene is listed for this step.
Step 8: Succinate <=> Fumarate. Reaction R02164. No gene is listed for this step.
Step 9: Fumarate <=> (S)-Malate. (S)-Malate <=> Fumarate + H2O (R01082, EC 4.2.1.2). Catalysed by fumarate hydratase subunit alpha: HUE98_05525; fumarate hydratase subunit beta: HUE98_05530.
Step 10: (S)-Malate => Oxaloacetate. Reaction R00342 or R00361. No gene is listed for this step.

## Further reactions
Pyruvate <=> Acetyl-CoA. 2 Reduced ferredoxin + Acetyl-CoA + CO2 + 2 H+ <=> 2 Oxidized ferredoxin + Pyruvate + CoA (R01196, EC 1.2.7.1, 1.2.7.11). Catalysed by pyruvate ferredoxin oxidoreductase alpha subunit: porA (HUE98_04300), porA (HUE98_05040); pyruvate ferredoxin oxidoreductase beta subunit: HUE98_02355, HUE98_04295, HUE98_05045; pyruvate ferredoxin oxidoreductase delta subunit: HUE98_02345, HUE98_05035; pyruvate ferredoxin oxidoreductase gamma subunit: HUE98_04305, HUE98_05030; 2-oxoglutarate/2-oxoacid ferredoxin oxidoreductase subunit alpha: HUE98_00305, HUE98_15390; 2-oxoglutarate/2-oxoacid ferredoxin oxidoreductase subunit beta: HUE98_00310, HUE98_15385; 2-oxoisovalerate/pyruvate ferredoxin oxidoreductase gamma subunit: HUE98_02340.
Oxaloacetate => Phosphoenolpyruvate. ATP + Oxaloacetate <=> ADP + Phosphoenolpyruvate + CO2 (R00341, EC 4.1.1.49). Catalysed by phosphoenolpyruvate carboxykinase (ATP): pckA (HUE98_10170).

## Compounds on the reference map, across all species
Pyruvate; Acetyl-CoA; 2-Oxoglutarate; Oxaloacetate; Succinate; Thiamin diphosphate; Phosphoenolpyruvate; Succinyl-CoA; Fumarate; (S)-Malate; Citrate; Isocitrate; cis-Aconitate; 2-(alpha-Hydroxyethyl)thiamine diphosphate; Oxalosuccinate; 3-Carboxy-1-hydroxypropyl-ThPP; Enzyme N6-(lipoyl)lysine; Enzyme N6-(dihydrolipoyl)lysine; [Dihydrolipoyllysine-residue succinyltransferase] S-succinyldihydrolipoyllysine; [Dihydrolipoyllysine-residue acetyltransferase] S-acetyldihydrolipoyllysine

## Modules complete in this genome
Citrate cycle, first carbon oxidation, oxaloacetate => 2-oxoglutarate (M00010)
Gluconeogenesis, oxaloacetate => fructose-6P (M00003)
Pyruvate oxidation, pyruvate => acetyl-CoA (M00307)

## Related pathways
Glycolysis / Gluconeogenesis; Ascorbate and aldarate metabolism; Fatty acid biosynthesis; Oxidative phosphorylation; Arginine biosynthesis; Alanine, aspartate and glutamate metabolism; Valine, leucine and isoleucine degradation; Tyrosine metabolism; D-Amino acid metabolism; Glyoxylate and dicarboxylate metabolism
